Organism: Streptomyces formicae. Proteins placed by automatic annotation (unreviewed entries).

Sub-pathway: acetoacetate and fumarate from L-phenylalanine
Step 4 of 6: homogentisate 1,2-dioxygenase (EC 1.13.11.5). Genes: hmgA (KY5_1581, A0A291Q4I3)
  homogentisate + O2 = 4-maleylacetoacetate + H(+) [RHEA:15449]

Not placed at a step:
Other members. Genes: KY5_4722c (A0A291QD69)

Pathway: L-phenylalanine degradation (amino-acid degradation) in Streptomyces formicae.
